DNA replication in Acinetobacter populi

Class: Genetic information processing. Proteins placed by automatic annotation (unreviewed entries).

Member: ribonucleoside-diphosphate reductase (EC 1.17.4.1). Genes: CAP51_15620 (A0A1Z9YTW7)
  a 2'-deoxyribonucleoside 5'-diphosphate + [thioredoxin]-disulfide + H2O = a ribonucleoside 5'-diphosphate + [thioredoxin]-dithiol [RHEA:23252]
Other members. Genes: CAP51_15625 (A0A1Z9YTZ9)
